Organism: Ectothiorhodospira magna. Proteins placed by automatic annotation (unreviewed entries).

Sub-pathway: CDP-diacylglycerol from sn-glycerol 3-phosphate
Step 3 of 3: phosphatidate cytidylyltransferase (EC 2.7.7.41). Genes: SAMN05421693_11346 (A0A1H9CCV9)
  a 1,2-diacyl-sn-glycero-3-phosphate + CTP + H(+) = a CDP-1,2-diacyl-sn-glycerol + diphosphate [RHEA:16229]

Pathway: CDP-diacylglycerol biosynthesis (phospholipid metabolism) in Ectothiorhodospira magna.
